Glycerophospholipid metabolism in Saccharomyces cerevisiae S288C (part 6 of 9)
Subsystem of ecMitoYeast (mitoYeast-GEM), a genome-scale metabolic model of Saccharomyces cerevisiae S288C. It holds 1018 reactions and 41 genes.

615. MLCL (2-16:1, 3-18:0, 4-16:1):PC (1-18:0, 2-16:1) acyltransferase, mitochondrial membrane (reversible) (No1) (r_2638_REVNo1)
   cardiolipin (1-16:1, 2-16:1, 3-18:0, 4-16:1) + 1-acylglycerophosphocholine (18:0) + 8.2305e-06 holo_prot_Q06510 → monolysocardiolipin (2-16:1, 3-18:0, 4-16:1) + phosphatidylcholine (1-18:0, 2-16:1)  (mitochondrial membrane)
   Genes: TAZ1

616. MLCL (2-16:1, 3-18:0, 4-16:1):PC (1-18:1, 2-16:1) acyltransferase, mitochondrial membrane (No1) (r_2639No1)
   monolysocardiolipin (2-16:1, 3-18:0, 4-16:1) + phosphatidylcholine (1-18:1, 2-16:1) + 8.2305e-06 holo_prot_Q06510 → cardiolipin (1-16:1, 2-16:1, 3-18:0, 4-16:1) + 1-acylglycerophosphocholine (18:1)  (mitochondrial membrane)
   Genes: TAZ1

617. MLCL (2-16:1, 3-18:0, 4-16:1):PC (1-18:1, 2-16:1) acyltransferase, mitochondrial membrane (reversible) (No1) (r_2639_REVNo1)
   cardiolipin (1-16:1, 2-16:1, 3-18:0, 4-16:1) + 1-acylglycerophosphocholine (18:1) + 8.2305e-06 holo_prot_Q06510 → monolysocardiolipin (2-16:1, 3-18:0, 4-16:1) + phosphatidylcholine (1-18:1, 2-16:1)  (mitochondrial membrane)
   Genes: TAZ1

618. MLCL (2-16:1, 3-18:0, 4-16:1):PC (1-16:0, 2-18:1) acyltransferase, mitochondrial membrane (No1) (r_2640No1)
   monolysocardiolipin (2-16:1, 3-18:0, 4-16:1) + phosphatidylcholine (1-16:0, 2-18:1) + 8.2305e-06 holo_prot_Q06510 → cardiolipin (1-18:1, 2-16:1, 3-18:0, 4-16:1) + 1-acylglycerophosphocholine (16:0)  (mitochondrial membrane)
   Genes: TAZ1

619. MLCL (2-16:1, 3-18:0, 4-16:1):PC (1-16:1, 2-18:1) acyltransferase, mitochondrial membrane (reversible) (No1) (r_2641_REVNo1)
   cardiolipin (1-18:1, 2-16:1, 3-18:0, 4-16:1) + 1-acylglycerophosphocholine (16:1) + 8.2305e-06 holo_prot_Q06510 → monolysocardiolipin (2-16:1, 3-18:0, 4-16:1) + phosphatidylcholine (1-16:1, 2-18:1)  (mitochondrial membrane)
   Genes: TAZ1

620. MLCL (2-16:1, 3-18:0, 4-16:1):PC (1-16:1, 2-18:1) acyltransferase, mitochondrial membrane (No1) (r_2641No1)
   monolysocardiolipin (2-16:1, 3-18:0, 4-16:1) + phosphatidylcholine (1-16:1, 2-18:1) + 8.2305e-06 holo_prot_Q06510 → cardiolipin (1-18:1, 2-16:1, 3-18:0, 4-16:1) + 1-acylglycerophosphocholine (16:1)  (mitochondrial membrane)
   Genes: TAZ1

621. MLCL (2-16:1, 3-18:0, 4-16:1):PC (1-18:0, 2-18:1) acyltransferase, mitochondrial membrane (reversible) (No1) (r_2642_REVNo1)
   cardiolipin (1-18:1, 2-16:1, 3-18:0, 4-16:1) + 1-acylglycerophosphocholine (18:0) + 8.2305e-06 holo_prot_Q06510 → monolysocardiolipin (2-16:1, 3-18:0, 4-16:1) + phosphatidylcholine (1-18:0, 2-18:1)  (mitochondrial membrane)
   Genes: TAZ1

622. MLCL (2-16:1, 3-18:0, 4-16:1):PC (1-18:0, 2-18:1) acyltransferase, mitochondrial membrane (No1) (r_2642No1)
   monolysocardiolipin (2-16:1, 3-18:0, 4-16:1) + phosphatidylcholine (1-18:0, 2-18:1) + 8.2305e-06 holo_prot_Q06510 → cardiolipin (1-18:1, 2-16:1, 3-18:0, 4-16:1) + 1-acylglycerophosphocholine (18:0)  (mitochondrial membrane)
   Genes: TAZ1

623. MLCL (2-16:1, 3-18:0, 4-16:1):PC (1-18:1, 2-18:1) acyltransferase, mitochondrial membrane (reversible) (No1) (r_2643_REVNo1)
   cardiolipin (1-18:1, 2-16:1, 3-18:0, 4-16:1) + 1-acylglycerophosphocholine (18:1) + 8.2305e-06 holo_prot_Q06510 → monolysocardiolipin (2-16:1, 3-18:0, 4-16:1) + phosphatidylcholine (1-18:1, 2-18:1)  (mitochondrial membrane)
   Genes: TAZ1

624. MLCL (2-16:1, 3-16:0, 4-18:1):PC (1-18:1, 2-18:1) acyltransferase, mitochondrial membrane (No1) (r_2659No1)
   monolysocardiolipin (2-16:1, 3-16:0, 4-18:1) + phosphatidylcholine (1-18:1, 2-18:1) + 8.2305e-06 holo_prot_Q06510 → cardiolipin (1-18:1, 2-16:1, 3-16:0, 4-18:1) + 1-acylglycerophosphocholine (18:1)  (mitochondrial membrane)
   Genes: TAZ1

625. CL (1-18:1, 2-16:1, 3-16:0, 4-18:1) phospholipase (3-position), mitochondrial membrane (No1) (r_2613No1)
   H2O [mitochondrial membrane] + cardiolipin (1-18:1, 2-16:1, 3-16:0, 4-18:1) [mitochondrial membrane] + 1.7253e-06 holo_prot_P53264 [mitochondrion] → H+ [mitochondrial membrane] + palmitate [mitochondrial membrane] + monolysocardiolipin (1-18:1, 2-16:1, 4-18:1) [mitochondrial membrane]
   Genes: CLD1

626. MLCL (1-18:1, 2-16:1, 4-18:1):PC (1-16:0, 2-16:1) acyltransferase, mitochondrial membrane (No1) (r_2772No1)
   monolysocardiolipin (1-18:1, 2-16:1, 4-18:1) + phosphatidylcholine (1-16:0, 2-16:1) + 8.2305e-06 holo_prot_Q06510 → cardiolipin (1-18:1, 2-16:1, 3-16:1, 4-18:1) + 1-acylglycerophosphocholine (16:0)  (mitochondrial membrane)
   Genes: TAZ1

627. MLCL (2-16:1, 3-16:1, 4-18:1):PC (1-16:0, 2-18:1) acyltransferase, mitochondrial membrane (reversible) (No1) (r_2664_REVNo1)
   cardiolipin (1-18:1, 2-16:1, 3-16:1, 4-18:1) + 1-acylglycerophosphocholine (16:0) + 8.2305e-06 holo_prot_Q06510 → monolysocardiolipin (2-16:1, 3-16:1, 4-18:1) + phosphatidylcholine (1-16:0, 2-18:1)  (mitochondrial membrane)
   Genes: TAZ1

628. MLCL (2-16:1, 3-16:1, 4-18:1):PC (1-16:0, 2-16:1) acyltransferase, mitochondrial membrane (No1) (r_2660No1)
   monolysocardiolipin (2-16:1, 3-16:1, 4-18:1) + phosphatidylcholine (1-16:0, 2-16:1) + 8.2305e-06 holo_prot_Q06510 → cardiolipin (1-16:1, 2-16:1, 3-16:1, 4-18:1) + 1-acylglycerophosphocholine (16:0)  (mitochondrial membrane)
   Genes: TAZ1

629. MLCL (2-16:1, 3-16:1, 4-18:1):PC (1-16:0, 2-16:1) acyltransferase, mitochondrial membrane (reversible) (No1) (r_2660_REVNo1)
   cardiolipin (1-16:1, 2-16:1, 3-16:1, 4-18:1) + 1-acylglycerophosphocholine (16:0) + 8.2305e-06 holo_prot_Q06510 → monolysocardiolipin (2-16:1, 3-16:1, 4-18:1) + phosphatidylcholine (1-16:0, 2-16:1)  (mitochondrial membrane)
   Genes: TAZ1

630. MLCL (2-16:1, 3-16:1, 4-18:1):PC (1-16:1, 2-16:1) acyltransferase, mitochondrial membrane (No1) (r_2661No1)
   monolysocardiolipin (2-16:1, 3-16:1, 4-18:1) + phosphatidylcholine (1-16:1, 2-16:1) + 8.2305e-06 holo_prot_Q06510 → cardiolipin (1-16:1, 2-16:1, 3-16:1, 4-18:1) + 1-acylglycerophosphocholine (16:1)  (mitochondrial membrane)
   Genes: TAZ1

631. MLCL (2-16:1, 3-16:1, 4-18:1):PC (1-16:1, 2-16:1) acyltransferase, mitochondrial membrane (reversible) (No1) (r_2661_REVNo1)
   cardiolipin (1-16:1, 2-16:1, 3-16:1, 4-18:1) + 1-acylglycerophosphocholine (16:1) + 8.2305e-06 holo_prot_Q06510 → monolysocardiolipin (2-16:1, 3-16:1, 4-18:1) + phosphatidylcholine (1-16:1, 2-16:1)  (mitochondrial membrane)
   Genes: TAZ1

632. MLCL (2-16:1, 3-16:1, 4-18:1):PC (1-18:0, 2-16:1) acyltransferase, mitochondrial membrane (No1) (r_2662No1)
   monolysocardiolipin (2-16:1, 3-16:1, 4-18:1) + phosphatidylcholine (1-18:0, 2-16:1) + 8.2305e-06 holo_prot_Q06510 → cardiolipin (1-16:1, 2-16:1, 3-16:1, 4-18:1) + 1-acylglycerophosphocholine (18:0)  (mitochondrial membrane)
   Genes: TAZ1

633. MLCL (2-16:1, 3-16:1, 4-18:1):PC (1-18:0, 2-16:1) acyltransferase, mitochondrial membrane (reversible) (No1) (r_2662_REVNo1)
   cardiolipin (1-16:1, 2-16:1, 3-16:1, 4-18:1) + 1-acylglycerophosphocholine (18:0) + 8.2305e-06 holo_prot_Q06510 → monolysocardiolipin (2-16:1, 3-16:1, 4-18:1) + phosphatidylcholine (1-18:0, 2-16:1)  (mitochondrial membrane)
   Genes: TAZ1

634. MLCL (2-16:1, 3-16:1, 4-18:1):PC (1-18:1, 2-16:1) acyltransferase, mitochondrial membrane (No1) (r_2663No1)
   monolysocardiolipin (2-16:1, 3-16:1, 4-18:1) + phosphatidylcholine (1-18:1, 2-16:1) + 8.2305e-06 holo_prot_Q06510 → cardiolipin (1-16:1, 2-16:1, 3-16:1, 4-18:1) + 1-acylglycerophosphocholine (18:1)  (mitochondrial membrane)
   Genes: TAZ1

635. MLCL (2-16:1, 3-16:1, 4-18:1):PC (1-18:1, 2-16:1) acyltransferase, mitochondrial membrane (reversible) (No1) (r_2663_REVNo1)
   cardiolipin (1-16:1, 2-16:1, 3-16:1, 4-18:1) + 1-acylglycerophosphocholine (18:1) + 8.2305e-06 holo_prot_Q06510 → monolysocardiolipin (2-16:1, 3-16:1, 4-18:1) + phosphatidylcholine (1-18:1, 2-16:1)  (mitochondrial membrane)
   Genes: TAZ1

636. MLCL (2-16:1, 3-16:1, 4-18:1):PC (1-16:0, 2-18:1) acyltransferase, mitochondrial membrane (No1) (r_2664No1)
   monolysocardiolipin (2-16:1, 3-16:1, 4-18:1) + phosphatidylcholine (1-16:0, 2-18:1) + 8.2305e-06 holo_prot_Q06510 → cardiolipin (1-18:1, 2-16:1, 3-16:1, 4-18:1) + 1-acylglycerophosphocholine (16:0)  (mitochondrial membrane)
   Genes: TAZ1

637. MLCL (2-16:1, 3-16:1, 4-18:1):PC (1-16:1, 2-18:1) acyltransferase, mitochondrial membrane (reversible) (No1) (r_2665_REVNo1)
   cardiolipin (1-18:1, 2-16:1, 3-16:1, 4-18:1) + 1-acylglycerophosphocholine (16:1) + 8.2305e-06 holo_prot_Q06510 → monolysocardiolipin (2-16:1, 3-16:1, 4-18:1) + phosphatidylcholine (1-16:1, 2-18:1)  (mitochondrial membrane)
   Genes: TAZ1

638. MLCL (2-16:1, 3-16:1, 4-18:1):PC (1-16:1, 2-18:1) acyltransferase, mitochondrial membrane (No1) (r_2665No1)
   monolysocardiolipin (2-16:1, 3-16:1, 4-18:1) + phosphatidylcholine (1-16:1, 2-18:1) + 8.2305e-06 holo_prot_Q06510 → cardiolipin (1-18:1, 2-16:1, 3-16:1, 4-18:1) + 1-acylglycerophosphocholine (16:1)  (mitochondrial membrane)
   Genes: TAZ1

639. MLCL (2-16:1, 3-16:1, 4-18:1):PC (1-18:0, 2-18:1) acyltransferase, mitochondrial membrane (reversible) (No1) (r_2666_REVNo1)
   cardiolipin (1-18:1, 2-16:1, 3-16:1, 4-18:1) + 1-acylglycerophosphocholine (18:0) + 8.2305e-06 holo_prot_Q06510 → monolysocardiolipin (2-16:1, 3-16:1, 4-18:1) + phosphatidylcholine (1-18:0, 2-18:1)  (mitochondrial membrane)
   Genes: TAZ1

640. MLCL (2-16:1, 3-16:1, 4-18:1):PC (1-18:0, 2-18:1) acyltransferase, mitochondrial membrane (No1) (r_2666No1)
   monolysocardiolipin (2-16:1, 3-16:1, 4-18:1) + phosphatidylcholine (1-18:0, 2-18:1) + 8.2305e-06 holo_prot_Q06510 → cardiolipin (1-18:1, 2-16:1, 3-16:1, 4-18:1) + 1-acylglycerophosphocholine (18:0)  (mitochondrial membrane)
   Genes: TAZ1

641. MLCL (2-16:1, 3-16:1, 4-18:1):PC (1-18:1, 2-18:1) acyltransferase, mitochondrial membrane (reversible) (No1) (r_2667_REVNo1)
   cardiolipin (1-18:1, 2-16:1, 3-16:1, 4-18:1) + 1-acylglycerophosphocholine (18:1) + 8.2305e-06 holo_prot_Q06510 → monolysocardiolipin (2-16:1, 3-16:1, 4-18:1) + phosphatidylcholine (1-18:1, 2-18:1)  (mitochondrial membrane)
   Genes: TAZ1

642. MLCL (2-16:1, 3-16:1, 4-18:1):PC (1-18:1, 2-18:1) acyltransferase, mitochondrial membrane (No1) (r_2667No1)
   monolysocardiolipin (2-16:1, 3-16:1, 4-18:1) + phosphatidylcholine (1-18:1, 2-18:1) + 8.2305e-06 holo_prot_Q06510 → cardiolipin (1-18:1, 2-16:1, 3-16:1, 4-18:1) + 1-acylglycerophosphocholine (18:1)  (mitochondrial membrane)
   Genes: TAZ1

643. MLCL (1-18:1, 2-16:1, 4-18:1):PC (1-16:0, 2-16:1) acyltransferase, mitochondrial membrane (reversible) (No1) (r_2772_REVNo1)
   cardiolipin (1-18:1, 2-16:1, 3-16:1, 4-18:1) + 1-acylglycerophosphocholine (16:0) + 8.2305e-06 holo_prot_Q06510 → monolysocardiolipin (1-18:1, 2-16:1, 4-18:1) + phosphatidylcholine (1-16:0, 2-16:1)  (mitochondrial membrane)
   Genes: TAZ1

644. MLCL (1-18:1, 2-16:1, 4-18:1):PC (1-16:1, 2-16:1) acyltransferase, mitochondrial membrane (No1) (r_2773No1)
   monolysocardiolipin (1-18:1, 2-16:1, 4-18:1) + phosphatidylcholine (1-16:1, 2-16:1) + 8.2305e-06 holo_prot_Q06510 → cardiolipin (1-18:1, 2-16:1, 3-16:1, 4-18:1) + 1-acylglycerophosphocholine (16:1)  (mitochondrial membrane)
   Genes: TAZ1

645. MLCL (1-18:1, 2-16:1, 4-18:1):PC (1-16:1, 2-16:1) acyltransferase, mitochondrial membrane (reversible) (No1) (r_2773_REVNo1)
   cardiolipin (1-18:1, 2-16:1, 3-16:1, 4-18:1) + 1-acylglycerophosphocholine (16:1) + 8.2305e-06 holo_prot_Q06510 → monolysocardiolipin (1-18:1, 2-16:1, 4-18:1) + phosphatidylcholine (1-16:1, 2-16:1)  (mitochondrial membrane)
   Genes: TAZ1

646. MLCL (1-18:1, 2-16:1, 4-18:1):PC (1-18:0, 2-16:1) acyltransferase, mitochondrial membrane (No1) (r_2774No1)
   monolysocardiolipin (1-18:1, 2-16:1, 4-18:1) + phosphatidylcholine (1-18:0, 2-16:1) + 8.2305e-06 holo_prot_Q06510 → cardiolipin (1-18:1, 2-16:1, 3-16:1, 4-18:1) + 1-acylglycerophosphocholine (18:0)  (mitochondrial membrane)
   Genes: TAZ1

647. MLCL (1-18:1, 2-16:1, 4-18:1):PC (1-18:0, 2-16:1) acyltransferase, mitochondrial membrane (reversible) (No1) (r_2774_REVNo1)
   cardiolipin (1-18:1, 2-16:1, 3-16:1, 4-18:1) + 1-acylglycerophosphocholine (18:0) + 8.2305e-06 holo_prot_Q06510 → monolysocardiolipin (1-18:1, 2-16:1, 4-18:1) + phosphatidylcholine (1-18:0, 2-16:1)  (mitochondrial membrane)
   Genes: TAZ1

648. MLCL (1-18:1, 2-16:1, 4-18:1):PC (1-18:1, 2-16:1) acyltransferase, mitochondrial membrane (No1) (r_2775No1)
   monolysocardiolipin (1-18:1, 2-16:1, 4-18:1) + phosphatidylcholine (1-18:1, 2-16:1) + 8.2305e-06 holo_prot_Q06510 → cardiolipin (1-18:1, 2-16:1, 3-16:1, 4-18:1) + 1-acylglycerophosphocholine (18:1)  (mitochondrial membrane)
   Genes: TAZ1

649. MLCL (1-18:1, 2-16:1, 4-18:1):PC (1-18:1, 2-16:1) acyltransferase, mitochondrial membrane (reversible) (No1) (r_2775_REVNo1)
   cardiolipin (1-18:1, 2-16:1, 3-16:1, 4-18:1) + 1-acylglycerophosphocholine (18:1) + 8.2305e-06 holo_prot_Q06510 → monolysocardiolipin (1-18:1, 2-16:1, 4-18:1) + phosphatidylcholine (1-18:1, 2-16:1)  (mitochondrial membrane)
   Genes: TAZ1

650. MLCL (1-18:1, 2-16:1, 4-18:1):PC (1-16:0, 2-18:1) acyltransferase, mitochondrial membrane (No1) (r_2776No1)
   monolysocardiolipin (1-18:1, 2-16:1, 4-18:1) + phosphatidylcholine (1-16:0, 2-18:1) + 8.2305e-06 holo_prot_Q06510 → 1-acylglycerophosphocholine (16:0) + cardiolipin (1-18:1, 2-16:1, 3-18:1, 4-18:1)  (mitochondrial membrane)
   Genes: TAZ1

651. MLCL (2-16:1, 3-16:0, 4-16:1):PC (1-16:0, 2-16:1) acyltransferase, mitochondrial membrane (reversible) (No1) (r_2620_REVNo1)
   cardiolipin (1-16:1, 2-16:1, 3-16:0, 4-16:1) + 1-acylglycerophosphocholine (16:0) + 8.2305e-06 holo_prot_Q06510 → monolysocardiolipin (2-16:1, 3-16:0, 4-16:1) + phosphatidylcholine (1-16:0, 2-16:1)  (mitochondrial membrane)
   Genes: TAZ1

652. MLCL (2-16:1, 3-16:0, 4-16:1):PC (1-16:1, 2-16:1) acyltransferase, mitochondrial membrane (No1) (r_2621No1)
   monolysocardiolipin (2-16:1, 3-16:0, 4-16:1) + phosphatidylcholine (1-16:1, 2-16:1) + 8.2305e-06 holo_prot_Q06510 → cardiolipin (1-16:1, 2-16:1, 3-16:0, 4-16:1) + 1-acylglycerophosphocholine (16:1)  (mitochondrial membrane)
   Genes: TAZ1

653. MLCL (2-16:1, 3-16:0, 4-16:1):PC (1-16:1, 2-16:1) acyltransferase, mitochondrial membrane (reversible) (No1) (r_2621_REVNo1)
   cardiolipin (1-16:1, 2-16:1, 3-16:0, 4-16:1) + 1-acylglycerophosphocholine (16:1) + 8.2305e-06 holo_prot_Q06510 → monolysocardiolipin (2-16:1, 3-16:0, 4-16:1) + phosphatidylcholine (1-16:1, 2-16:1)  (mitochondrial membrane)
   Genes: TAZ1

654. MLCL (2-16:1, 3-16:0, 4-16:1):PC (1-18:0, 2-16:1) acyltransferase, mitochondrial membrane (No1) (r_2622No1)
   monolysocardiolipin (2-16:1, 3-16:0, 4-16:1) + phosphatidylcholine (1-18:0, 2-16:1) + 8.2305e-06 holo_prot_Q06510 → cardiolipin (1-16:1, 2-16:1, 3-16:0, 4-16:1) + 1-acylglycerophosphocholine (18:0)  (mitochondrial membrane)
   Genes: TAZ1

655. MLCL (2-16:1, 3-16:0, 4-16:1):PC (1-18:0, 2-16:1) acyltransferase, mitochondrial membrane (reversible) (No1) (r_2622_REVNo1)
   cardiolipin (1-16:1, 2-16:1, 3-16:0, 4-16:1) + 1-acylglycerophosphocholine (18:0) + 8.2305e-06 holo_prot_Q06510 → monolysocardiolipin (2-16:1, 3-16:0, 4-16:1) + phosphatidylcholine (1-18:0, 2-16:1)  (mitochondrial membrane)
   Genes: TAZ1

656. MLCL (2-16:1, 3-16:0, 4-16:1):PC (1-18:1, 2-16:1) acyltransferase, mitochondrial membrane (No1) (r_2623No1)
   monolysocardiolipin (2-16:1, 3-16:0, 4-16:1) + phosphatidylcholine (1-18:1, 2-16:1) + 8.2305e-06 holo_prot_Q06510 → cardiolipin (1-16:1, 2-16:1, 3-16:0, 4-16:1) + 1-acylglycerophosphocholine (18:1)  (mitochondrial membrane)
   Genes: TAZ1

657. MLCL (2-16:1, 3-16:0, 4-16:1):PC (1-18:1, 2-16:1) acyltransferase, mitochondrial membrane (reversible) (No1) (r_2623_REVNo1)
   cardiolipin (1-16:1, 2-16:1, 3-16:0, 4-16:1) + 1-acylglycerophosphocholine (18:1) + 8.2305e-06 holo_prot_Q06510 → monolysocardiolipin (2-16:1, 3-16:0, 4-16:1) + phosphatidylcholine (1-18:1, 2-16:1)  (mitochondrial membrane)
   Genes: TAZ1

658. MLCL (2-16:1, 3-16:0, 4-16:1):PC (1-16:0, 2-18:1) acyltransferase, mitochondrial membrane (No1) (r_2624No1)
   monolysocardiolipin (2-16:1, 3-16:0, 4-16:1) + phosphatidylcholine (1-16:0, 2-18:1) + 8.2305e-06 holo_prot_Q06510 → cardiolipin (1-18:1, 2-16:1, 3-16:0, 4-16:1) + 1-acylglycerophosphocholine (16:0)  (mitochondrial membrane)
   Genes: TAZ1

659. MLCL (2-16:1, 3-16:0, 4-16:1):PC (1-16:0, 2-18:1) acyltransferase, mitochondrial membrane (reversible) (No1) (r_2624_REVNo1)
   cardiolipin (1-18:1, 2-16:1, 3-16:0, 4-16:1) + 1-acylglycerophosphocholine (16:0) + 8.2305e-06 holo_prot_Q06510 → monolysocardiolipin (2-16:1, 3-16:0, 4-16:1) + phosphatidylcholine (1-16:0, 2-18:1)  (mitochondrial membrane)
   Genes: TAZ1

660. MLCL (2-16:1, 3-16:0, 4-16:1):PC (1-16:1, 2-18:1) acyltransferase, mitochondrial membrane (No1) (r_2625No1)
   monolysocardiolipin (2-16:1, 3-16:0, 4-16:1) + phosphatidylcholine (1-16:1, 2-18:1) + 8.2305e-06 holo_prot_Q06510 → cardiolipin (1-18:1, 2-16:1, 3-16:0, 4-16:1) + 1-acylglycerophosphocholine (16:1)  (mitochondrial membrane)
   Genes: TAZ1

661. MLCL (2-16:1, 3-16:0, 4-16:1):PC (1-16:1, 2-18:1) acyltransferase, mitochondrial membrane (reversible) (No1) (r_2625_REVNo1)
   cardiolipin (1-18:1, 2-16:1, 3-16:0, 4-16:1) + 1-acylglycerophosphocholine (16:1) + 8.2305e-06 holo_prot_Q06510 → monolysocardiolipin (2-16:1, 3-16:0, 4-16:1) + phosphatidylcholine (1-16:1, 2-18:1)  (mitochondrial membrane)
   Genes: TAZ1

662. MLCL (2-16:1, 3-16:0, 4-16:1):PC (1-18:0, 2-18:1) acyltransferase, mitochondrial membrane (No1) (r_2626No1)
   monolysocardiolipin (2-16:1, 3-16:0, 4-16:1) + phosphatidylcholine (1-18:0, 2-18:1) + 8.2305e-06 holo_prot_Q06510 → cardiolipin (1-18:1, 2-16:1, 3-16:0, 4-16:1) + 1-acylglycerophosphocholine (18:0)  (mitochondrial membrane)
   Genes: TAZ1

663. MLCL (2-16:1, 3-16:0, 4-16:1):PC (1-18:0, 2-18:1) acyltransferase, mitochondrial membrane (reversible) (No1) (r_2626_REVNo1)
   cardiolipin (1-18:1, 2-16:1, 3-16:0, 4-16:1) + 1-acylglycerophosphocholine (18:0) + 8.2305e-06 holo_prot_Q06510 → monolysocardiolipin (2-16:1, 3-16:0, 4-16:1) + phosphatidylcholine (1-18:0, 2-18:1)  (mitochondrial membrane)
   Genes: TAZ1

664. MLCL (2-16:1, 3-16:0, 4-18:1):PC (1-18:0, 2-18:1) acyltransferase, mitochondrial membrane (No1) (r_2658No1)
   monolysocardiolipin (2-16:1, 3-16:0, 4-18:1) + phosphatidylcholine (1-18:0, 2-18:1) + 8.2305e-06 holo_prot_Q06510 → cardiolipin (1-18:1, 2-16:1, 3-16:0, 4-18:1) + 1-acylglycerophosphocholine (18:0)  (mitochondrial membrane)
   Genes: TAZ1

665. MLCL (2-16:1, 3-16:0, 4-18:1):PC (1-16:0, 2-18:1) acyltransferase, mitochondrial membrane (reversible) (No1) (r_2656_REVNo1)
   cardiolipin (1-18:1, 2-16:1, 3-16:0, 4-18:1) + 1-acylglycerophosphocholine (16:0) + 8.2305e-06 holo_prot_Q06510 → monolysocardiolipin (2-16:1, 3-16:0, 4-18:1) + phosphatidylcholine (1-16:0, 2-18:1)  (mitochondrial membrane)
   Genes: TAZ1

666. MLCL (2-16:1, 3-16:0, 4-18:1):PC (1-16:0, 2-16:1) acyltransferase, mitochondrial membrane (No1) (r_2652No1)
   monolysocardiolipin (2-16:1, 3-16:0, 4-18:1) + phosphatidylcholine (1-16:0, 2-16:1) + 8.2305e-06 holo_prot_Q06510 → cardiolipin (1-16:1, 2-16:1, 3-16:0, 4-18:1) + 1-acylglycerophosphocholine (16:0)  (mitochondrial membrane)
   Genes: TAZ1

667. CL (1-16:1, 2-16:1, 3-16:0, 4-18:1) phospholipase (3-position), mitochondrial membrane (No1) (r_2607No1)
   H2O [mitochondrial membrane] + cardiolipin (1-16:1, 2-16:1, 3-16:0, 4-18:1) [mitochondrial membrane] + 1.7253e-06 holo_prot_P53264 [mitochondrion] → H+ [mitochondrial membrane] + palmitate [mitochondrial membrane] + monolysocardiolipin (1-16:1, 2-16:1, 4-18:1) [mitochondrial membrane]
   Genes: CLD1

668. MLCL (1-16:1, 2-16:1, 4-18:1):PC (1-16:0, 2-16:1) acyltransferase, mitochondrial membrane (No1) (r_2740No1)
   monolysocardiolipin (1-16:1, 2-16:1, 4-18:1) + phosphatidylcholine (1-16:0, 2-16:1) + 8.2305e-06 holo_prot_Q06510 → cardiolipin (1-16:1, 2-16:1, 3-16:1, 4-18:1) + 1-acylglycerophosphocholine (16:0)  (mitochondrial membrane)
   Genes: TAZ1

669. MLCL (1-16:1, 2-16:1, 4-18:1):PC (1-16:0, 2-16:1) acyltransferase, mitochondrial membrane (reversible) (No1) (r_2740_REVNo1)
   cardiolipin (1-16:1, 2-16:1, 3-16:1, 4-18:1) + 1-acylglycerophosphocholine (16:0) + 8.2305e-06 holo_prot_Q06510 → monolysocardiolipin (1-16:1, 2-16:1, 4-18:1) + phosphatidylcholine (1-16:0, 2-16:1)  (mitochondrial membrane)
   Genes: TAZ1

670. MLCL (1-16:1, 2-16:1, 4-18:1):PC (1-16:1, 2-16:1) acyltransferase, mitochondrial membrane (No1) (r_2741No1)
   monolysocardiolipin (1-16:1, 2-16:1, 4-18:1) + phosphatidylcholine (1-16:1, 2-16:1) + 8.2305e-06 holo_prot_Q06510 → cardiolipin (1-16:1, 2-16:1, 3-16:1, 4-18:1) + 1-acylglycerophosphocholine (16:1)  (mitochondrial membrane)
   Genes: TAZ1

671. MLCL (1-16:1, 2-16:1, 4-18:1):PC (1-16:1, 2-16:1) acyltransferase, mitochondrial membrane (reversible) (No1) (r_2741_REVNo1)
   cardiolipin (1-16:1, 2-16:1, 3-16:1, 4-18:1) + 1-acylglycerophosphocholine (16:1) + 8.2305e-06 holo_prot_Q06510 → monolysocardiolipin (1-16:1, 2-16:1, 4-18:1) + phosphatidylcholine (1-16:1, 2-16:1)  (mitochondrial membrane)
   Genes: TAZ1

672. MLCL (1-16:1, 2-16:1, 4-18:1):PC (1-18:0, 2-16:1) acyltransferase, mitochondrial membrane (No1) (r_2742No1)
   monolysocardiolipin (1-16:1, 2-16:1, 4-18:1) + phosphatidylcholine (1-18:0, 2-16:1) + 8.2305e-06 holo_prot_Q06510 → cardiolipin (1-16:1, 2-16:1, 3-16:1, 4-18:1) + 1-acylglycerophosphocholine (18:0)  (mitochondrial membrane)
   Genes: TAZ1

673. MLCL (1-16:1, 2-16:1, 4-18:1):PC (1-18:0, 2-16:1) acyltransferase, mitochondrial membrane (reversible) (No1) (r_2742_REVNo1)
   cardiolipin (1-16:1, 2-16:1, 3-16:1, 4-18:1) + 1-acylglycerophosphocholine (18:0) + 8.2305e-06 holo_prot_Q06510 → monolysocardiolipin (1-16:1, 2-16:1, 4-18:1) + phosphatidylcholine (1-18:0, 2-16:1)  (mitochondrial membrane)
   Genes: TAZ1

674. MLCL (1-16:1, 2-16:1, 4-18:1):PC (1-18:1, 2-16:1) acyltransferase, mitochondrial membrane (No1) (r_2743No1)
   monolysocardiolipin (1-16:1, 2-16:1, 4-18:1) + phosphatidylcholine (1-18:1, 2-16:1) + 8.2305e-06 holo_prot_Q06510 → cardiolipin (1-16:1, 2-16:1, 3-16:1, 4-18:1) + 1-acylglycerophosphocholine (18:1)  (mitochondrial membrane)
   Genes: TAZ1

675. MLCL (1-16:1, 2-16:1, 4-18:1):PC (1-18:1, 2-16:1) acyltransferase, mitochondrial membrane (reversible) (No1) (r_2743_REVNo1)
   cardiolipin (1-16:1, 2-16:1, 3-16:1, 4-18:1) + 1-acylglycerophosphocholine (18:1) + 8.2305e-06 holo_prot_Q06510 → monolysocardiolipin (1-16:1, 2-16:1, 4-18:1) + phosphatidylcholine (1-18:1, 2-16:1)  (mitochondrial membrane)
   Genes: TAZ1

676. MLCL (1-16:1, 2-16:1, 4-18:1):PC (1-16:0, 2-18:1) acyltransferase, mitochondrial membrane (No1) (r_2744No1)
   monolysocardiolipin (1-16:1, 2-16:1, 4-18:1) + phosphatidylcholine (1-16:0, 2-18:1) + 8.2305e-06 holo_prot_Q06510 → 1-acylglycerophosphocholine (16:0) + cardiolipin (1-16:1, 2-16:1, 3-18:1, 4-18:1)  (mitochondrial membrane)
   Genes: TAZ1

677. MLCL (2-16:1, 3-16:0, 4-18:1):PC (1-16:0, 2-16:1) acyltransferase, mitochondrial membrane (reversible) (No1) (r_2652_REVNo1)
   cardiolipin (1-16:1, 2-16:1, 3-16:0, 4-18:1) + 1-acylglycerophosphocholine (16:0) + 8.2305e-06 holo_prot_Q06510 → monolysocardiolipin (2-16:1, 3-16:0, 4-18:1) + phosphatidylcholine (1-16:0, 2-16:1)  (mitochondrial membrane)
   Genes: TAZ1

678. MLCL (2-16:1, 3-16:0, 4-18:1):PC (1-16:1, 2-16:1) acyltransferase, mitochondrial membrane (No1) (r_2653No1)
   monolysocardiolipin (2-16:1, 3-16:0, 4-18:1) + phosphatidylcholine (1-16:1, 2-16:1) + 8.2305e-06 holo_prot_Q06510 → cardiolipin (1-16:1, 2-16:1, 3-16:0, 4-18:1) + 1-acylglycerophosphocholine (16:1)  (mitochondrial membrane)
   Genes: TAZ1

679. MLCL (2-16:1, 3-16:0, 4-18:1):PC (1-16:1, 2-16:1) acyltransferase, mitochondrial membrane (reversible) (No1) (r_2653_REVNo1)
   cardiolipin (1-16:1, 2-16:1, 3-16:0, 4-18:1) + 1-acylglycerophosphocholine (16:1) + 8.2305e-06 holo_prot_Q06510 → monolysocardiolipin (2-16:1, 3-16:0, 4-18:1) + phosphatidylcholine (1-16:1, 2-16:1)  (mitochondrial membrane)
   Genes: TAZ1

680. MLCL (2-16:1, 3-16:0, 4-18:1):PC (1-18:0, 2-16:1) acyltransferase, mitochondrial membrane (No1) (r_2654No1)
   monolysocardiolipin (2-16:1, 3-16:0, 4-18:1) + phosphatidylcholine (1-18:0, 2-16:1) + 8.2305e-06 holo_prot_Q06510 → cardiolipin (1-16:1, 2-16:1, 3-16:0, 4-18:1) + 1-acylglycerophosphocholine (18:0)  (mitochondrial membrane)
   Genes: TAZ1

681. MLCL (2-16:1, 3-16:0, 4-18:1):PC (1-18:0, 2-16:1) acyltransferase, mitochondrial membrane (reversible) (No1) (r_2654_REVNo1)
   cardiolipin (1-16:1, 2-16:1, 3-16:0, 4-18:1) + 1-acylglycerophosphocholine (18:0) + 8.2305e-06 holo_prot_Q06510 → monolysocardiolipin (2-16:1, 3-16:0, 4-18:1) + phosphatidylcholine (1-18:0, 2-16:1)  (mitochondrial membrane)
   Genes: TAZ1

682. MLCL (2-16:1, 3-16:0, 4-18:1):PC (1-18:1, 2-16:1) acyltransferase, mitochondrial membrane (No1) (r_2655No1)
   monolysocardiolipin (2-16:1, 3-16:0, 4-18:1) + phosphatidylcholine (1-18:1, 2-16:1) + 8.2305e-06 holo_prot_Q06510 → cardiolipin (1-16:1, 2-16:1, 3-16:0, 4-18:1) + 1-acylglycerophosphocholine (18:1)  (mitochondrial membrane)
   Genes: TAZ1

683. MLCL (2-16:1, 3-16:0, 4-18:1):PC (1-18:1, 2-16:1) acyltransferase, mitochondrial membrane (reversible) (No1) (r_2655_REVNo1)
   cardiolipin (1-16:1, 2-16:1, 3-16:0, 4-18:1) + 1-acylglycerophosphocholine (18:1) + 8.2305e-06 holo_prot_Q06510 → monolysocardiolipin (2-16:1, 3-16:0, 4-18:1) + phosphatidylcholine (1-18:1, 2-16:1)  (mitochondrial membrane)
   Genes: TAZ1

684. MLCL (2-16:1, 3-16:0, 4-18:1):PC (1-16:0, 2-18:1) acyltransferase, mitochondrial membrane (No1) (r_2656No1)
   monolysocardiolipin (2-16:1, 3-16:0, 4-18:1) + phosphatidylcholine (1-16:0, 2-18:1) + 8.2305e-06 holo_prot_Q06510 → cardiolipin (1-18:1, 2-16:1, 3-16:0, 4-18:1) + 1-acylglycerophosphocholine (16:0)  (mitochondrial membrane)
   Genes: TAZ1

685. MLCL (2-16:1, 3-16:0, 4-18:1):PC (1-16:1, 2-18:1) acyltransferase, mitochondrial membrane (reversible) (No1) (r_2657_REVNo1)
   cardiolipin (1-18:1, 2-16:1, 3-16:0, 4-18:1) + 1-acylglycerophosphocholine (16:1) + 8.2305e-06 holo_prot_Q06510 → monolysocardiolipin (2-16:1, 3-16:0, 4-18:1) + phosphatidylcholine (1-16:1, 2-18:1)  (mitochondrial membrane)
   Genes: TAZ1

686. MLCL (2-16:1, 3-16:0, 4-18:1):PC (1-16:1, 2-18:1) acyltransferase, mitochondrial membrane (No1) (r_2657No1)
   monolysocardiolipin (2-16:1, 3-16:0, 4-18:1) + phosphatidylcholine (1-16:1, 2-18:1) + 8.2305e-06 holo_prot_Q06510 → cardiolipin (1-18:1, 2-16:1, 3-16:0, 4-18:1) + 1-acylglycerophosphocholine (16:1)  (mitochondrial membrane)
   Genes: TAZ1

687. MLCL (2-16:1, 3-16:0, 4-18:1):PC (1-18:0, 2-18:1) acyltransferase, mitochondrial membrane (reversible) (No1) (r_2658_REVNo1)
   cardiolipin (1-18:1, 2-16:1, 3-16:0, 4-18:1) + 1-acylglycerophosphocholine (18:0) + 8.2305e-06 holo_prot_Q06510 → monolysocardiolipin (2-16:1, 3-16:0, 4-18:1) + phosphatidylcholine (1-18:0, 2-18:1)  (mitochondrial membrane)
   Genes: TAZ1

688. MLCL (2-18:1, 3-16:0, 4-16:1):PC (1-18:0, 2-18:1) acyltransferase, mitochondrial membrane (No1) (r_2674No1)
   monolysocardiolipin (2-18:1, 3-16:0, 4-16:1) + phosphatidylcholine (1-18:0, 2-18:1) + 8.2305e-06 holo_prot_Q06510 → 1-acylglycerophosphocholine (18:0) + cardiolipin (1-18:1, 2-18:1, 3-16:0, 4-16:1)  (mitochondrial membrane)
   Genes: TAZ1

689. MLCL (2-18:1, 3-16:0, 4-16:1):PC (1-18:0, 2-16:1) acyltransferase, mitochondrial membrane (reversible) (No1) (r_2670_REVNo1)
   cardiolipin (1-16:1, 2-18:1, 3-16:0, 4-16:1) + 1-acylglycerophosphocholine (18:0) + 8.2305e-06 holo_prot_Q06510 → monolysocardiolipin (2-18:1, 3-16:0, 4-16:1) + phosphatidylcholine (1-18:0, 2-16:1)  (mitochondrial membrane)
   Genes: TAZ1

690. MLCL (2-18:1, 3-16:0, 4-16:1):PC (1-16:0, 2-16:1) acyltransferase, mitochondrial membrane (No1) (r_2668No1)
   monolysocardiolipin (2-18:1, 3-16:0, 4-16:1) + phosphatidylcholine (1-16:0, 2-16:1) + 8.2305e-06 holo_prot_Q06510 → cardiolipin (1-16:1, 2-18:1, 3-16:0, 4-16:1) + 1-acylglycerophosphocholine (16:0)  (mitochondrial membrane)
   Genes: TAZ1

691. CL (1-16:1, 2-18:1, 3-16:0, 4-16:1) phospholipase (3-position), mitochondrial membrane (No1) (r_2617No1)
   H2O [mitochondrial membrane] + cardiolipin (1-16:1, 2-18:1, 3-16:0, 4-16:1) [mitochondrial membrane] + 1.7253e-06 holo_prot_P53264 [mitochondrion] → H+ [mitochondrial membrane] + palmitate [mitochondrial membrane] + monolysocardiolipin (1-16:1, 2-18:1, 4-16:1) [mitochondrial membrane]
   Genes: CLD1

692. MLCL (1-16:1, 2-18:1, 4-16:1):PC (1-16:0, 2-16:1) acyltransferase, mitochondrial membrane (No1) (r_2796No1)
   monolysocardiolipin (1-16:1, 2-18:1, 4-16:1) + phosphatidylcholine (1-16:0, 2-16:1) + 8.2305e-06 holo_prot_Q06510 → cardiolipin (1-16:1, 2-18:1, 3-16:1, 4-16:1) + 1-acylglycerophosphocholine (16:0)  (mitochondrial membrane)
   Genes: TAZ1

693. MLCL (2-18:1, 3-16:1, 4-16:1):PC (1-16:0, 2-16:1) acyltransferase, mitochondrial membrane (reversible) (No1) (r_2676_REVNo1)
   cardiolipin (1-16:1, 2-18:1, 3-16:1, 4-16:1) + 1-acylglycerophosphocholine (16:0) + 8.2305e-06 holo_prot_Q06510 → monolysocardiolipin (2-18:1, 3-16:1, 4-16:1) + phosphatidylcholine (1-16:0, 2-16:1)  (mitochondrial membrane)
   Genes: TAZ1

694. MLCL (2-18:1, 3-16:1, 4-16:1):PC (1-16:0, 2-16:1) acyltransferase, mitochondrial membrane (No1) (r_2676No1)
   monolysocardiolipin (2-18:1, 3-16:1, 4-16:1) + phosphatidylcholine (1-16:0, 2-16:1) + 8.2305e-06 holo_prot_Q06510 → cardiolipin (1-16:1, 2-18:1, 3-16:1, 4-16:1) + 1-acylglycerophosphocholine (16:0)  (mitochondrial membrane)
   Genes: TAZ1

695. MLCL (2-18:1, 3-16:1, 4-16:1):PC (1-16:1, 2-16:1) acyltransferase, mitochondrial membrane (reversible) (No1) (r_2677_REVNo1)
   cardiolipin (1-16:1, 2-18:1, 3-16:1, 4-16:1) + 1-acylglycerophosphocholine (16:1) + 8.2305e-06 holo_prot_Q06510 → monolysocardiolipin (2-18:1, 3-16:1, 4-16:1) + phosphatidylcholine (1-16:1, 2-16:1)  (mitochondrial membrane)
   Genes: TAZ1

696. MLCL (2-18:1, 3-16:1, 4-16:1):PC (1-16:1, 2-16:1) acyltransferase, mitochondrial membrane (No1) (r_2677No1)
   monolysocardiolipin (2-18:1, 3-16:1, 4-16:1) + phosphatidylcholine (1-16:1, 2-16:1) + 8.2305e-06 holo_prot_Q06510 → cardiolipin (1-16:1, 2-18:1, 3-16:1, 4-16:1) + 1-acylglycerophosphocholine (16:1)  (mitochondrial membrane)
   Genes: TAZ1

697. MLCL (2-18:1, 3-16:1, 4-16:1):PC (1-18:0, 2-16:1) acyltransferase, mitochondrial membrane (reversible) (No1) (r_2678_REVNo1)
   cardiolipin (1-16:1, 2-18:1, 3-16:1, 4-16:1) + 1-acylglycerophosphocholine (18:0) + 8.2305e-06 holo_prot_Q06510 → monolysocardiolipin (2-18:1, 3-16:1, 4-16:1) + phosphatidylcholine (1-18:0, 2-16:1)  (mitochondrial membrane)
   Genes: TAZ1

698. MLCL (2-18:1, 3-16:1, 4-16:1):PC (1-18:0, 2-16:1) acyltransferase, mitochondrial membrane (No1) (r_2678No1)
   monolysocardiolipin (2-18:1, 3-16:1, 4-16:1) + phosphatidylcholine (1-18:0, 2-16:1) + 8.2305e-06 holo_prot_Q06510 → cardiolipin (1-16:1, 2-18:1, 3-16:1, 4-16:1) + 1-acylglycerophosphocholine (18:0)  (mitochondrial membrane)
   Genes: TAZ1

699. MLCL (2-18:1, 3-16:1, 4-16:1):PC (1-18:1, 2-16:1) acyltransferase, mitochondrial membrane (reversible) (No1) (r_2679_REVNo1)
   cardiolipin (1-16:1, 2-18:1, 3-16:1, 4-16:1) + 1-acylglycerophosphocholine (18:1) + 8.2305e-06 holo_prot_Q06510 → monolysocardiolipin (2-18:1, 3-16:1, 4-16:1) + phosphatidylcholine (1-18:1, 2-16:1)  (mitochondrial membrane)
   Genes: TAZ1

700. MLCL (2-18:1, 3-16:1, 4-16:1):PC (1-18:1, 2-16:1) acyltransferase, mitochondrial membrane (No1) (r_2679No1)
   monolysocardiolipin (2-18:1, 3-16:1, 4-16:1) + phosphatidylcholine (1-18:1, 2-16:1) + 8.2305e-06 holo_prot_Q06510 → cardiolipin (1-16:1, 2-18:1, 3-16:1, 4-16:1) + 1-acylglycerophosphocholine (18:1)  (mitochondrial membrane)
   Genes: TAZ1

701. MLCL (1-16:1, 2-18:1, 4-16:1):PC (1-16:0, 2-16:1) acyltransferase, mitochondrial membrane (reversible) (No1) (r_2796_REVNo1)
   cardiolipin (1-16:1, 2-18:1, 3-16:1, 4-16:1) + 1-acylglycerophosphocholine (16:0) + 8.2305e-06 holo_prot_Q06510 → monolysocardiolipin (1-16:1, 2-18:1, 4-16:1) + phosphatidylcholine (1-16:0, 2-16:1)  (mitochondrial membrane)
   Genes: TAZ1

702. MLCL (1-16:1, 2-18:1, 4-16:1):PC (1-16:1, 2-16:1) acyltransferase, mitochondrial membrane (No1) (r_2797No1)
   monolysocardiolipin (1-16:1, 2-18:1, 4-16:1) + phosphatidylcholine (1-16:1, 2-16:1) + 8.2305e-06 holo_prot_Q06510 → cardiolipin (1-16:1, 2-18:1, 3-16:1, 4-16:1) + 1-acylglycerophosphocholine (16:1)  (mitochondrial membrane)
   Genes: TAZ1

703. MLCL (1-16:1, 2-18:1, 4-16:1):PC (1-16:1, 2-16:1) acyltransferase, mitochondrial membrane (reversible) (No1) (r_2797_REVNo1)
   cardiolipin (1-16:1, 2-18:1, 3-16:1, 4-16:1) + 1-acylglycerophosphocholine (16:1) + 8.2305e-06 holo_prot_Q06510 → monolysocardiolipin (1-16:1, 2-18:1, 4-16:1) + phosphatidylcholine (1-16:1, 2-16:1)  (mitochondrial membrane)
   Genes: TAZ1

704. MLCL (1-16:1, 2-18:1, 4-16:1):PC (1-18:0, 2-16:1) acyltransferase, mitochondrial membrane (No1) (r_2798No1)
   monolysocardiolipin (1-16:1, 2-18:1, 4-16:1) + phosphatidylcholine (1-18:0, 2-16:1) + 8.2305e-06 holo_prot_Q06510 → cardiolipin (1-16:1, 2-18:1, 3-16:1, 4-16:1) + 1-acylglycerophosphocholine (18:0)  (mitochondrial membrane)
   Genes: TAZ1

705. MLCL (1-16:1, 2-18:1, 4-16:1):PC (1-18:0, 2-16:1) acyltransferase, mitochondrial membrane (reversible) (No1) (r_2798_REVNo1)
   cardiolipin (1-16:1, 2-18:1, 3-16:1, 4-16:1) + 1-acylglycerophosphocholine (18:0) + 8.2305e-06 holo_prot_Q06510 → monolysocardiolipin (1-16:1, 2-18:1, 4-16:1) + phosphatidylcholine (1-18:0, 2-16:1)  (mitochondrial membrane)
   Genes: TAZ1

706. MLCL (1-16:1, 2-18:1, 4-16:1):PC (1-18:1, 2-16:1) acyltransferase, mitochondrial membrane (No1) (r_2799No1)
   monolysocardiolipin (1-16:1, 2-18:1, 4-16:1) + phosphatidylcholine (1-18:1, 2-16:1) + 8.2305e-06 holo_prot_Q06510 → cardiolipin (1-16:1, 2-18:1, 3-16:1, 4-16:1) + 1-acylglycerophosphocholine (18:1)  (mitochondrial membrane)
   Genes: TAZ1

707. MLCL (1-16:1, 2-18:1, 4-16:1):PC (1-18:1, 2-16:1) acyltransferase, mitochondrial membrane (reversible) (No1) (r_2799_REVNo1)
   cardiolipin (1-16:1, 2-18:1, 3-16:1, 4-16:1) + 1-acylglycerophosphocholine (18:1) + 8.2305e-06 holo_prot_Q06510 → monolysocardiolipin (1-16:1, 2-18:1, 4-16:1) + phosphatidylcholine (1-18:1, 2-16:1)  (mitochondrial membrane)
   Genes: TAZ1

708. MLCL (1-16:1, 2-18:1, 4-16:1):PC (1-16:0, 2-18:1) acyltransferase, mitochondrial membrane (No1) (r_2800No1)
   monolysocardiolipin (1-16:1, 2-18:1, 4-16:1) + phosphatidylcholine (1-16:0, 2-18:1) + 8.2305e-06 holo_prot_Q06510 → cardiolipin (1-16:1, 2-18:1, 3-18:1, 4-16:1) + 1-acylglycerophosphocholine (16:0)  (mitochondrial membrane)
   Genes: TAZ1

709. MLCL (2-18:1, 3-18:1, 4-16:1):PC (1-16:0, 2-16:1) acyltransferase, mitochondrial membrane (reversible) (No1) (r_2692_REVNo1)
   cardiolipin (1-16:1, 2-18:1, 3-18:1, 4-16:1) + 1-acylglycerophosphocholine (16:0) + 8.2305e-06 holo_prot_Q06510 → monolysocardiolipin (2-18:1, 3-18:1, 4-16:1) + phosphatidylcholine (1-16:0, 2-16:1)  (mitochondrial membrane)
   Genes: TAZ1

710. MLCL (2-18:1, 3-18:1, 4-16:1):PC (1-16:0, 2-16:1) acyltransferase, mitochondrial membrane (No1) (r_2692No1)
   monolysocardiolipin (2-18:1, 3-18:1, 4-16:1) + phosphatidylcholine (1-16:0, 2-16:1) + 8.2305e-06 holo_prot_Q06510 → cardiolipin (1-16:1, 2-18:1, 3-18:1, 4-16:1) + 1-acylglycerophosphocholine (16:0)  (mitochondrial membrane)
   Genes: TAZ1

711. MLCL (2-18:1, 3-18:1, 4-16:1):PC (1-16:1, 2-16:1) acyltransferase, mitochondrial membrane (reversible) (No1) (r_2693_REVNo1)
   cardiolipin (1-16:1, 2-18:1, 3-18:1, 4-16:1) + 1-acylglycerophosphocholine (16:1) + 8.2305e-06 holo_prot_Q06510 → monolysocardiolipin (2-18:1, 3-18:1, 4-16:1) + phosphatidylcholine (1-16:1, 2-16:1)  (mitochondrial membrane)
   Genes: TAZ1

712. MLCL (2-18:1, 3-18:1, 4-16:1):PC (1-16:1, 2-16:1) acyltransferase, mitochondrial membrane (No1) (r_2693No1)
   monolysocardiolipin (2-18:1, 3-18:1, 4-16:1) + phosphatidylcholine (1-16:1, 2-16:1) + 8.2305e-06 holo_prot_Q06510 → cardiolipin (1-16:1, 2-18:1, 3-18:1, 4-16:1) + 1-acylglycerophosphocholine (16:1)  (mitochondrial membrane)
   Genes: TAZ1

713. MLCL (2-18:1, 3-18:1, 4-16:1):PC (1-18:0, 2-16:1) acyltransferase, mitochondrial membrane (reversible) (No1) (r_2694_REVNo1)
   cardiolipin (1-16:1, 2-18:1, 3-18:1, 4-16:1) + 1-acylglycerophosphocholine (18:0) + 8.2305e-06 holo_prot_Q06510 → monolysocardiolipin (2-18:1, 3-18:1, 4-16:1) + phosphatidylcholine (1-18:0, 2-16:1)  (mitochondrial membrane)
   Genes: TAZ1

714. MLCL (2-18:1, 3-18:1, 4-16:1):PC (1-18:0, 2-16:1) acyltransferase, mitochondrial membrane (No1) (r_2694No1)
   monolysocardiolipin (2-18:1, 3-18:1, 4-16:1) + phosphatidylcholine (1-18:0, 2-16:1) + 8.2305e-06 holo_prot_Q06510 → cardiolipin (1-16:1, 2-18:1, 3-18:1, 4-16:1) + 1-acylglycerophosphocholine (18:0)  (mitochondrial membrane)
   Genes: TAZ1

715. MLCL (2-18:1, 3-18:1, 4-16:1):PC (1-18:1, 2-16:1) acyltransferase, mitochondrial membrane (reversible) (No1) (r_2695_REVNo1)
   cardiolipin (1-16:1, 2-18:1, 3-18:1, 4-16:1) + 1-acylglycerophosphocholine (18:1) + 8.2305e-06 holo_prot_Q06510 → monolysocardiolipin (2-18:1, 3-18:1, 4-16:1) + phosphatidylcholine (1-18:1, 2-16:1)  (mitochondrial membrane)
   Genes: TAZ1